Organism: Caballeronia choica. Proteins placed by automatic annotation (unreviewed entries).

Sub-pathway: N-formimidoyl-L-glutamate from L-histidine
Step 1 of 3: histidine ammonia-lyase (EC 4.3.1.3). Genes: hutH (AWB68_01836, A0A158HAS7)
  L-histidine = trans-urocanate + NH4(+) [RHEA:21232]
Step 2 of 3: urocanate hydratase (EC 4.2.1.49). Genes: hutU (AWB68_01819, A0A158HA57)
  4-imidazolone-5-propanoate = trans-urocanate + H2O [RHEA:13101]
Step 3 of 3: imidazolonepropionase (EC 3.5.2.7). Genes: hutI (AWB68_01820, A0A158HA65)
  4-imidazolone-5-propanoate + H2O = N-formimidoyl-L-glutamate [RHEA:23660]

Pathway: L-histidine degradation into L-glutamate (amino-acid degradation) in Caballeronia choica.
